Organism: Pseudonocardia broussonetiae. Proteins placed by automatic annotation (unreviewed entries).

Member: aldose 1-epimerase (EC 5.1.3.3). Genes: HOP40_22390 (A0A6M6JMN1)
  alpha-D-glucose = beta-D-glucose [RHEA:10264]

Pathway: hexose metabolism (carbohydrate metabolism) in Pseudonocardia broussonetiae.
